A KEGG organism pathway
Organism: Carlito syrichta (Philippine tarsier) (Eukaryotes > Animals > Mammals > Primates)
The steps and any description are KEGG's general ones. This genome's genes are matched to them by orthology.

[Interactions and regulation (reference wiring, genes placed by orthology)]
* Key: -> activation, -| inhibition, => induced expression, =| repressed expression, --- binding, -+- dissociation, ..> indirect effect, -/- lost interaction, ... state change.
* CXCL1 group (CXCL1, PPBP, CXCL8, CXCL9, CXCL10, CXCL13, CXCL16, CXCL14, CX3CL1, CCL1, CCL5, CCL8, CCL11, CCL14, CCL16, CCL17, CCL19, CCL20, CCL21, CCL22, CCL24, CCL25, CCL27, CCL28, 103254744 [CXCL5_6], 103266387 [IL8], 103254943 [CXCL11], 103271590 [CXCL11], 103269764 [CXCL12], 103277206 [CXCL12], 103261922 [PF4], 103261948 [XCL], 103264824 [CCL2], 103271195 [CCL3], 103254389 [CCL4], 103250341 [CCL13], 103271198 [CCL15_23], 103273340 [CCL27]) -> CXCR1 group (CXCR1, CXCR3, CXCR4, CXCR5, CXCR6, XCR1, CX3CR1, CCR8, CCR6, CCR9, CCR4, CCR7, CCR5, CCR1, CCR3, CCR10, 103276381 [CXCR2], 103276389 [CXCR2], 103273776 [CCR2]) (binding/association)
* CXCR1 group -> JAK2; GNAI2/GNAI3/GNAI1
* CXCR1 group is linked to 103258399 [GNAQ] (relation type not given)
* JAK2 -> STAT1 group (STAT1, STAT3, 103258295 [STAT2], 103273032 [STAT3], 103277171 [STAT3], 103276756 [STAT5B]) (phosphorylation)
* GNAI2/GNAI3/GNAI1 -| ADCY2 group (ADCY2, ADCY3, ADCY4, ADCY5, ADCY6, ADCY7, ADCY8, ADCY9)
* GNAI2/GNAI3/GNAI1 -> LYN group (LYN, HCK, FGR, SRC)
* GNAI2/GNAI3/GNAI1 -+- GNB1 group (GNB1, GNB3, GNB4, GNB5, GNG2, GNG3, GNG4, GNG7, GNG11, GNG12, GNG13, GNGT1, GNGT2, 103255674 [GNB2], 110594660 [GNG5], 110594775 [GNG5], 103268263 [GNG10], 110595842 [GNG10])
* ADCY2 group -> PRKACB/PRKACA via 3',5'-Cyclic AMP
* GNB1 group -> PREX1/103264334 [PREX1]; PIK3CD group (PIK3CD, PIK3CA, PIK3CB, PIK3R1, PIK3R3); PLCB1 group (PLCB1, PLCB4, PLCB2, PLCB3, PLCG1, PLCG2)
* PIK3CD group -> HRAS/KRAS/NRAS; PRKCZ (indirect effect)
* PIK3CD group -> AKT1/AKT2/103254239 [AKT]; PREX1/103264334 [PREX1] via Phosphatidylinositol-3,4,5-trisphosphate
* PIK3CD group -> ITK
* PIK3CD group -> PTK2 (phosphorylation)
* PRKCZ -> MAPK1/MAPK3
* HRAS/KRAS/NRAS -> RAF1/BRAF
* RAF1/BRAF -> MAP2K1 (phosphorylation)
* MAP2K1 -> MAPK1/MAPK3 (phosphorylation)
* PREX1/103264334 [PREX1] -> RAC1 group (RAC1, RAC2, RAC3, 103264336 [RAC1])
* RAC1 group -> PAK1 (indirect effect)
* AKT1/AKT2/103254239 [AKT] ..> CHUK/IKBKB/IKBKG (phosphorylation)
* AKT1/AKT2/103254239 [AKT] -| GSK3A/GSK3B; FOXO3 (phosphorylation)
* CHUK/IKBKB/IKBKG phosphorylates NFKBIA/NFKBIB
* NFKBIA/NFKBIB -+- NFKB1/RELA
* ITK -> VAV2/103267580 [VAV]
* VAV2/103267580 [VAV] -> RAC1 group; RHOA/103253660 [RHOA]
* VAV2/103267580 [VAV] -> CDC42 (indirect effect)
* CDC42 -> PAK1; WAS; the complex of PARD3 + PRKCZ + TIAM1
* RHOA/103253660 [RHOA] -> ROCK1/ROCK2
* PTK2 -> PXN (phosphorylation)
* PTK2 --- BCAR1
* BCAR1 --- CRKL/CRK
* PLCB1 group -> D-myo-Inositol 1,4,5-trisphosphate
* PLCB1 group -> PRKCB/PRKCD via Diacylglycerol
* PRKCB/PRKCD -> NCF1; PTK2B (indirect effect)
* PTK2B -> the complex of PTK2 + CRKL/CRK + BCAR1 + PXN
* LYN group -> SHC1/SHC3/SHC4; ITK
* LYN group -> PIK3CD group; the complex of 103263014 [DOCK2] + 103273849 [ELMO1]; PTK2B; PTK2 (phosphorylation)
* LYN group is linked to PIK3CG/PIK3R6/PIK3R5 (relation type not given)
* SHC1/SHC3/SHC4 --- GRB2
* GRB2 --- SOS1/SOS2
* SOS1/SOS2 -> HRAS/KRAS/NRAS (indirect effect)
* PIK3CG/PIK3R6/PIK3R5 is linked to Phosphatidylinositol-3,4,5-trisphosphate (relation type not given)
* PIK3CG/PIK3R6/PIK3R5 is linked to ITK, PTK2, HRAS/KRAS/NRAS and PRKCZ (relation type not given)
* the complex of 103263014 [DOCK2] + 103273849 [ELMO1] -> RAC1 group
* PTK2B --- PXN; CRKL/CRK
* 103258399 [GNAQ] is linked to PLCB1 group (relation type not given)
* GRK7 group (GRK7, GRK1, GRK2, GRK3, GRK4, GRK6, GRK5) phosphorylates CXCR1 group
* TIAM1 -> RAC1 group
* ARRB1/ARRB2 --- CXCR1 group
* Diacylglycerol -> RASGRP2 (indirect effect)
* RASGRP2 -> RAP1A group (RAP1A, 103250369 [RAP1B], 103253054 [RAP1B], 103253055 [RAP1B], 103268438 [RAP1B])
* RAP1A group -> CDC42 (indirect effect)
* Calcium cation -> RASGRP2 (indirect effect)
* Calcium cation -> PRKCB/PRKCD

[Genes]
* GRK7 (103268592): rhodopsin kinase [K00909; EC 2.7.11.14]
* GRK1 (103271336): rhodopsin kinase [K00909; EC 2.7.11.14]
* GRK2 (103258733): LOW QUALITY PROTEIN: beta-adrenergic receptor kinase 1 [K00910; EC 2.7.11.15]
* GRK3 (103265957): beta-adrenergic receptor kinase 2 [K00910; EC 2.7.11.15]
* PIK3CD (103251553): phosphatidylinositol 4,5-bisphosphate 3-kinase catalytic subunit delta isoform isoform X1 [K00922; EC 2.7.1.153]
* PIK3CA (103266233): phosphatidylinositol 4,5-bisphosphate 3-kinase catalytic subunit alpha isoform [K00922; EC 2.7.1.153]
* PIK3CB (103276054): phosphatidylinositol 4,5-bisphosphate 3-kinase catalytic subunit beta isoform isoform X2 [K00922; EC 2.7.1.153]
* PLCG1 (103262907): 1-phosphatidylinositol 4,5-bisphosphate phosphodiesterase gamma-1 isoform X1 [K01116; EC 3.1.4.11]
* NFKB1 (103274648): nuclear factor NF-kappa-B p105 subunit isoform X1 [K02580]
* NFKBIB (103276940): NF-kappa-B inhibitor beta isoform X2 [K02581]
* PIK3R1 (103262537): phosphatidylinositol 3-kinase regulatory subunit alpha isoform X2 [K02649]
* PIK3R3 (103272136): phosphatidylinositol 3-kinase regulatory subunit gamma isoform X2 [K02649]
* HRAS (103250130): GTPase HRas isoform X1 [K02833]
* GSK3B (103258382): glycogen synthase kinase-3 beta [K03083; EC 2.7.11.26]
* SOS1 (103270607): son of sevenless homolog 1 isoform X1 [K03099]
* SOS2 (103276422): son of sevenless homolog 2 isoform X2 [K03099]
* CXCR1 (103276290): C-X-C chemokine receptor type 1 [K04175]
* CCR1 (103265359): C-C chemokine receptor type 1 [K04176]
* 103273776: C-C chemokine receptor type 2 [K04177]
* CCR3 (103273775): C-C chemokine receptor type 3 [K04178]
* CCR4 (103272675): C-C chemokine receptor type 4 [K04179]
* CCR5 (103273777): C-C chemokine receptor type 5 [K04180]
* CCR6 (103271384): C-C chemokine receptor type 6 [K04181]
* CCR7 (103258096): C-C chemokine receptor type 7 isoform X1 [K04182]
* CCR8 (103275542): C-C chemokine receptor type 8 [K04183]
* CCR9 (103273926): C-C chemokine receptor type 9 isoform X1 [K04184]
* CCR10 (110596556): C-C chemokine receptor type 10 [K04185]
* CXCR3 (103273482): LOW QUALITY PROTEIN: C-X-C chemokine receptor type 3 [K04188]
* CXCR4 (103273984): C-X-C chemokine receptor type 4 isoform X2 [K04189]
* CXCR5 (103272049): C-X-C chemokine receptor type 5 [K04190]
* CXCR6 (103273924): C-X-C chemokine receptor type 6 [K04191]
* CX3CR1 (103275543): CX3C chemokine receptor 1 [K04192]
* XCR1 (103273923): chemokine XC receptor 1 [K04193]
* PARD3 (103268248): partitioning defective 3 homolog isoform X1 [K04237]
* PRKACB (103253311): cAMP-dependent protein kinase catalytic subunit beta isoform X2 [K04345; EC 2.7.11.11]
* PRKACA (103266092): cAMP-dependent protein kinase catalytic subunit alpha [K04345; EC 2.7.11.11]
* GNG12 (110595573): guanine nucleotide-binding protein G(I)/G(S)/G(O) subunit gamma-12 [K04347]
* RAP1A (103271454): Ras-related protein Rap-1A [K04353]
* GRB2 (103275922): growth factor receptor-bound protein 2 isoform X1 [K04364]
* BRAF (103271179): serine/threonine-protein kinase B-raf [K04365; EC 2.7.11.1]
* RAF1 (103263745): RAF proto-oncogene serine/threonine-protein kinase isoform X3 [K04366; EC 2.7.11.1]
* MAP2K1 (103277453): dual specificity mitogen-activated protein kinase kinase 1 [K04368; EC 2.7.12.2]
* MAPK1 (103265435): mitogen-activated protein kinase 1 isoform X1 [K04371; EC 2.7.11.24]
* MAPK3 (103274188): mitogen-activated protein kinase 3 [K04371; EC 2.7.11.24]
* 103264336: ras-related C3 botulinum toxin substrate 1 [K04392]
* RAC1 (103273938): ras-related C3 botulinum toxin substrate 1 [K04392]
* CDC42 (103265024): cell division control protein 42 homolog [K04393]
* PAK1 (103266815): serine/threonine-protein kinase PAK 1 isoform X1 [K04409; EC 2.7.11.1]
* CRKL (103271341): crk-like protein [K04438]
* CRK (103275951): adapter molecule crk isoform X1 [K04438]
* ARRB1 (103254000): beta-arrestin-1 [K04439]
* ARRB2 (103276546): beta-arrestin-2 isoform X2 [K04439]
* JAK2 (103250706): tyrosine-protein kinase JAK2 isoform X1 [K04447; EC 2.7.10.2]
* 103254239: RAC-gamma serine/threonine-protein kinase [K04456; EC 2.7.11.1]
* AKT1 (103257728): LOW QUALITY PROTEIN: RAC-alpha serine/threonine-protein kinase [K04456; EC 2.7.11.1]
* AKT2 (103263958): RAC-beta serine/threonine-protein kinase [K04456; EC 2.7.11.1]
* CHUK (103263189): inhibitor of nuclear factor kappa-B kinase subunit alpha [K04467; EC 2.7.11.10]
* RHOA (103250976): transforming protein RhoA isoform X1 [K04513]
* 103253660: transforming protein RhoA-like [K04513]
* ROCK1 (103272758): rho-associated protein kinase 1 isoform X1 [K04514; EC 2.7.11.39]
* GNB1 (103251518): guanine nucleotide-binding protein G(I)/G(S)/G(T) subunit beta-1 isoform X1 [K04536]
* 103255674: guanine nucleotide-binding protein G(I)/G(S)/G(T) subunit beta-2 isoform X3 [K04537]
* GNB4 (103262814): guanine nucleotide-binding protein subunit beta-4 [K04538]
* GNB5 (103275187): guanine nucleotide-binding protein subunit beta-5 [K04539]
* GNG3 (103255636): guanine nucleotide-binding protein G(I)/G(S)/G(O) subunit gamma-3 [K04540]
* GNG4 (103254833): guanine nucleotide-binding protein G(I)/G(S)/G(O) subunit gamma-4 [K04541]
* 110594660: guanine nucleotide-binding protein G(I)/G(S)/G(O) subunit gamma-5-like [K04542]
* 110594775: guanine nucleotide-binding protein G(I)/G(S)/G(O) subunit gamma-5 [K04542]
* GNG7 (110594710): guanine nucleotide-binding protein G(I)/G(S)/G(O) subunit gamma-7 [K04543]
* 103268263: guanine nucleotide-binding protein G(I)/G(S)/G(O) subunit gamma-10 [K04545]
* 110595842: guanine nucleotide-binding protein G(I)/G(S)/G(O) subunit gamma-10 [K04545]
* GNG11 (103271375): guanine nucleotide-binding protein G(I)/G(S)/G(O) subunit gamma-11 [K04546]
* GNG13 (110596243): guanine nucleotide-binding protein G(I)/G(S)/G(O) subunit gamma-13 [K04547]
* GNGT1 (103271374): guanine nucleotide-binding protein G(T) subunit gamma-T1 [K04548]
* GNGT2 (110596118): guanine nucleotide-binding protein G(I)/G(S)/G(O) subunit gamma-T2 [K04549]
* GNAI2 (103255466): guanine nucleotide-binding protein G(i) subunit alpha-2 isoform X1 [K04630]
* GNAI3 (103263431): guanine nucleotide-binding protein G(k) subunit alpha [K04630]
* GNAI1 (103264772): guanine nucleotide-binding protein G(i) subunit alpha-1 [K04630]
* 103258399: guanine nucleotide-binding protein G(q) subunit alpha [K04634]
* STAT3 (103267743): LOW QUALITY PROTEIN: signal transducer and activator of transcription 3 [K04692]
* 103273032: signal transducer and activator of transcription 3 [K04692]
* 103277171: LOW QUALITY PROTEIN: signal transducer and activator of transcription 3-like [K04692]
* NFKBIA (103273993): NF-kappa-B inhibitor alpha [K04734]
* RELA (103252103): transcription factor p65 [K04735]
* 103276381: C-X-C chemokine receptor type 2-like [K05050]
* 103276389: C-X-C chemokine receptor type 2-like [K05050]
* 103261922: platelet factor 4-like [K05407]
* 103271195: C-C motif chemokine 3 [K05408]
* CXCL9 (103271588): C-X-C motif chemokine 9 [K05416]
* CXCL1 (103261912): growth-regulated alpha protein [K05505]
* 103254744: C-X-C motif chemokine 6-like [K05506]
* 103261948: lymphotactin-like [K05507]
* CX3CL1 (103270507): fractalkine isoform X2 [K05508]
* 103271198: C-C motif chemokine 15-like [K05511]
* CCL19 (103273331): C-C motif chemokine 19 [K05512]
* CCL28 (103272121): C-C motif chemokine 28 [K05513]
* CCL1 (103250342): C-C motif chemokine 1 [K05514]
* SRC (103273857): proto-oncogene tyrosine-protein kinase Src [K05704; EC 2.7.10.2]
* PTK2 (103249709): focal adhesion kinase 1 isoform X1 [K05725; EC 2.7.10.2]
* BCAR1 (103251606): breast cancer anti-estrogen resistance protein 1 [K05726]
* VAV2 (103265889): guanine nucleotide exchange factor VAV2 [K05730]
* 103267580: guanine nucleotide exchange factor VAV3-like [K05730]
* TIAM1 (103267759): T-lymphoma invasion and metastasis-inducing protein 1 [K05731]
* WAS (103254225): wiskott-Aldrich syndrome protein [K05747]
* PXN (103271808): LOW QUALITY PROTEIN: paxillin [K05760]
* LYN (103259066): tyrosine-protein kinase Lyn isoform X1 [K05854; EC 2.7.10.2]
* PLCB1 (103257479): 1-phosphatidylinositol 4,5-bisphosphate phosphodiesterase beta-1 isoform X1 [K05858; EC 3.1.4.11]
* PLCB4 (103261218): 1-phosphatidylinositol 4,5-bisphosphate phosphodiesterase beta-4 isoform X1 [K05858; EC 3.1.4.11]
* PLCB2 (103272341): 1-phosphatidylinositol 4,5-bisphosphate phosphodiesterase beta-2 [K05858; EC 3.1.4.11]
* PLCB3 (103275147): 1-phosphatidylinositol 4,5-bisphosphate phosphodiesterase beta-3 [K05858; EC 3.1.4.11]
* PLCG2 (103267377): 1-phosphatidylinositol 4,5-bisphosphate phosphodiesterase gamma-2 [K05859; EC 3.1.4.11]
* PTK2B (103251411): protein-tyrosine kinase 2-beta isoform X1 [K05871; EC 2.7.10.2]
* PRKCD (103268097): protein kinase C delta type isoform X1 [K06068; EC 2.7.11.13]
* SHC1 (103249998): SHC-transforming protein 1 isoform X1 [K06279]
* IKBKB (103256847): inhibitor of nuclear factor kappa-B kinase subunit beta isoform X1 [K07209; EC 2.7.11.10]
* IKBKG (103255498): NF-kappa-B essential modulator [K07210]
* ITK (103257754): tyrosine-protein kinase ITK/TSK [K07363; EC 2.7.10.2]
* GNB3 (103265017): guanine nucleotide-binding protein G(I)/G(S)/G(T) subunit beta-3 isoform X1 [K07825]
* GNG2 (103273050): guanine nucleotide-binding protein G(I)/G(S)/G(O) subunit gamma-2 isoform X1 [K07826]
* KRAS (103263630): GTPase KRas isoform X2 [K07827]
* NRAS (103259236): GTPase NRas [K07828]
* 103250369: ras-related protein Rap-1b isoform X1 [K07836]
* 103253054: ras-related protein Rap-1b isoform X1 [K07836]
* 103253055: ras-related protein Rap-1b isoform X1 [K07836]
* 103268438: ras-related protein Rap-1b-like protein [K07836]
* RAC2 (103258883): ras-related C3 botulinum toxin substrate 2 isoform X1 [K07860]
* RAC3 (103251325): ras-related C3 botulinum toxin substrate 3 [K07861]
* NCF1 (103270043): LOW QUALITY PROTEIN: neutrophil cytosol factor 1 [K08011]
* ADCY2 (103252919): adenylate cyclase type 2 [K08042; EC 4.6.1.1]
* ADCY3 (103262642): adenylate cyclase type 3 [K08043; EC 4.6.1.1]
* ADCY4 (103272228): adenylate cyclase type 4 [K08044; EC 4.6.1.1]
* ADCY5 (103254816): adenylate cyclase type 5 [K08045; EC 4.6.1.1]
* ADCY6 (103273462): adenylate cyclase type 6 [K08046; EC 4.6.1.1]
* ADCY7 (103259338): adenylate cyclase type 7 [K08047; EC 4.6.1.1]
* ADCY8 (103267869): adenylate cyclase type 8 [K08048; EC 4.6.1.1]
* ADCY9 (103273680): adenylate cyclase type 9 [K08049; EC 4.6.1.1]
* GRK4 (103258067): G protein-coupled receptor kinase 4 [K08291; EC 2.7.11.16]
* GRK6 (103269522): G protein-coupled receptor kinase 6 isoform X1 [K08291; EC 2.7.11.16]
* GRK5 (103275859): G protein-coupled receptor kinase 5 [K08291; EC 2.7.11.16]
* GSK3A (103249668): glycogen synthase kinase-3 alpha [K08822; EC 2.7.11.26]
* FGR (103262719): tyrosine-protein kinase Fgr [K08891; EC 2.7.10.2]
* HCK (103255160): tyrosine-protein kinase HCK isoform X1 [K08893; EC 2.7.10.2]
* FOXO3 (103265323): forkhead box protein O3 [K09408]
* PPBP (103261932): platelet basic protein [K10029]
* CXCL8 (103259317): interleukin-8 [K10030]
* 103266387: interleukin 8 [K10030]
* 103269764: C-X-C motif chemokine 12 [K10031]
* 103277206: C-X-C motif chemokine 12 [K10031]
* CXCL13 (103270531): C-X-C motif chemokine 13 [K10032]
* CXCL14 (103269205): C-X-C motif chemokine 14 [K10033]
* CXCL16 (103276559): C-X-C motif chemokine 16 [K10035]
* STAT1 (103256404): signal transducer and activator of transcription 1-alpha/beta isoform X1 [K11220]
* 103258295: LOW QUALITY PROTEIN: signal transducer and activator of transcription 2-like [K11221]
* 103276756: signal transducer and activator of transcription 5B isoform X1 [K11224]
* RASGRP2 (103256290): RAS guanyl-releasing protein 2 [K12361]
* 103264334: phosphatidylinositol-3,4,5-trisphosphate-dependent Rac exchanger 1 protein [K12365]
* PREX1 (103273696): phosphatidylinositol 3,4,5-trisphosphate-dependent Rac exchanger 1 protein [K12365]
* 103273849: engulfment and cell motility protein 1 isoform X2 [K12366]
* 103263014: dedicator of cytokinesis protein 2 [K12367]
* CCL5 (103265808): C-C motif chemokine 5 [K12499]
* CXCL10 (103271589): C-X-C motif chemokine 10 [K12671]
* 103254943: C-X-C motif chemokine 11-like [K12672]
* 103271590: C-X-C motif chemokine 11 [K12672]
* 103254389: C-C motif chemokine 4 [K12964]
* CCL25 (103252218): C-C motif chemokine 25 [K13072]
* 103264824: C-C motif chemokine 2 [K14624]
* CCL20 (103276792): C-C motif chemokine 20 isoform X1 [K14625]
* CCL21 (103273322): C-C motif chemokine 21 [K16062]
* 103250341: C-C motif chemokine 13 [K16595]
* CCL8 (110594717): C-C motif chemokine 8 [K16596]
* CCL11 (103250338): eotaxin [K16597]
* 103273340: uncharacterized protein LOC103273340 isoform X1 [K16598]
* CCL27 (103273368): C-C motif chemokine 27 [K16598]
* ROCK2 (103267985): rho-associated protein kinase 2 isoform X1 [K17388; EC 2.7.11.39]
* SHC3 (103257751): SHC-transforming protein 3 [K17448]
* SHC4 (103272388): SHC-transforming protein 4 [K17449]
* PRKCZ (103251445): protein kinase C zeta type [K18952; EC 2.7.11.13]
* PRKCB (103251444): protein kinase C beta type isoform X1 [K19662; EC 2.7.11.13]
* CCL17 (103270524): C-C motif chemokine 17 [K21083]
* CCL14 (103271196): C-C motif chemokine 14 [K21092]
* CCL16 (103265814): C-C motif chemokine 16 [K21093]
* CCL22 (103270525): C-C motif chemokine 22 [K21095]
* CCL24 (103264919): C-C motif chemokine 24 [K21097]
* PIK3CG (103252973): phosphatidylinositol 4,5-bisphosphate 3-kinase catalytic subunit gamma isoform [K21289; EC 2.7.1.153]
* PIK3R6 (103263464): phosphoinositide 3-kinase regulatory subunit 6 [K21290]
* PIK3R5 (103263465): phosphoinositide 3-kinase regulatory subunit 5 isoform X1 [K21290]

This pathway is Chemokine signaling pathway - Carlito syrichta (Philippine tarsier).
KEGG pathway csyr04062
Class: Organismal Systems > Immune system
